Pathway: Ribosome - Nitrosopumilus cobalaminigenes
KEGG pathway ncl03010
Organism: Nitrosopumilus cobalaminigenes (Prokaryotes > Archaea > Nitrososphaerota > Nitrosopumilus)
Genes are placed on KEGG's reference pathway by orthology. The organism may not use every step.
Class: Genetic Information Processing > Translation

Genes:
C5F47_01690: 30S ribosomal protein S2 [K02967]
C5F47_04870: 30S ribosomal protein S3 [K02982]
C5F47_01735: 30S ribosomal protein S4 [K02986]
C5F47_02040: 30S ribosomal protein S5 [K02988]
C5F47_01880: 30S ribosomal protein S7 [K02992]
C5F47_04915: 30S ribosomal protein S8 [K02994]
rpsI (C5F47_02200): 30S ribosomal protein S9 [K02996]
C5F47_03300: 30S ribosomal protein S10 [K02946]
C5F47_07645: 30S ribosomal protein S11 [K02948]
C5F47_01875: 30S ribosomal protein S12 [K02950]
C5F47_01740: 30S ribosomal protein S13 [K02952]
C5F47_04910: 30S ribosomal protein S14 [K02954]
C5F47_07910: 30S ribosomal protein S15 [K02956]
C5F47_04885: 30S ribosomal protein S17 [K02961]
C5F47_04860: 30S ribosomal protein S19 [K02965]
C5F47_07930: 30S ribosomal protein S3ae [K02984]
C5F47_04900: 30S ribosomal protein S4e [K02987]
C5F47_00415: 30S ribosomal protein S6e [K02991]
C5F47_02655: 30S ribosomal protein S8e [K02995]
C5F47_07580: hypothetical protein [K02962]
C5F47_08510: 30S ribosomal protein S19e [K02966]
C5F47_04025: 30S ribosomal protein S25 [K02975]
C5F47_04075: 30S ribosomal protein S26e [K02976]
C5F47_08285: 30S ribosomal protein S27e [K02978]
C5F47_02740: 30S ribosomal protein S27ae [K02977]
C5F47_01120: 30S ribosomal protein S28e [K02979]
C5F47_07375: 30S ribosomal protein S30 [K02983]
C5F47_01960: 50S ribosomal protein L1 [K02863]
C5F47_00580: 50S ribosomal protein L2 [K02886]
C5F47_04845: 50S ribosomal protein L3 [K02906]
C5F47_04905: 50S ribosomal protein L5 [K02931]
C5F47_04920: 50S ribosomal protein L6 [K02933]
rplJ (C5F47_01955): 50S ribosomal protein L10 [K02864]
C5F47_01970: 50S ribosomal protein L11 [K02867]
C5F47_01935: 50S ribosomal protein P1 [K02869]
rplM (C5F47_02205): 50S ribosomal protein L13 [K02871]
C5F47_04890: 50S ribosomal protein L14 [K02874]
C5F47_02050: 50S ribosomal protein L15 [K02876]
C5F47_02035: 50S ribosomal protein L18 [K02881]
C5F47_04865: 50S ribosomal protein L22 [K02890]
C5F47_04855: 50S ribosomal protein L23 [K02892]
rplX (C5F47_04895): 50S ribosomal protein L24 [K02895]
rpmC (C5F47_04875): 50S ribosomal protein L29 [K02904]
C5F47_02045: 50S ribosomal protein L30 [K02907]
C5F47_04850: 50S ribosomal protein L4 [K02930]
rpl7ae (C5F47_01115): 50S ribosomal protein L7ae [K02936]
C5F47_02375: 50S ribosomal protein L16 [K02866]
C5F47_06830: 50S ribosomal protein L15e [K02877]
C5F47_02210: 50S ribosomal protein L18e [K02883]
C5F47_01995: 50S ribosomal protein L19e [K02885]
C5F47_07360: 50S ribosomal protein L21 [K02889]
C5F47_01125: 50S ribosomal protein L24e [K02896]
C5F47_01865: 50S ribosomal protein L7ae [K02908]
C5F47_02000: 50S ribosomal protein L32e [K02912]
C5F47_01085: 50S ribosomal protein L37e [K02922]
C5F47_02245: 50S ribosomal protein L37 [K02921]
C5F47_06880: 50S ribosomal protein L39 [K02924]
C5F47_06460: 50S ribosomal protein L40e [K02927]
C5F47_08280: 50S ribosomal protein L44e [K02929]
